Organism: Macaca mulatta

Receptors in cell-cell communication lists:
CD69: listed by ConnectomeDB2025; inferred from the human pair; PMID 28783682

Ligand: MYL9